Organism: Vanilla planifolia
Source: MapMan bin assignment (PLAZA 5.0)

Genes assigned to this bin (3):
- HPP92_007328
- HPP92_014535
- HPP92_021059

MapMan bin: Protein homeostasis > ubiquitin-proteasome system > ubiquitin-fold protein conjugation > Cullin-based ubiquitylation complexes > SKP1-CUL1-FBX (SCF) E3 ubiquitin ligase complexes > target protein binding component SKP1/ASK1
Identifier: 19.2.2.8.1.2
Parent bin: Protein homeostasis > ubiquitin-proteasome system > ubiquitin-fold protein conjugation > Cullin-based ubiquitylation complexes > SKP1-CUL1-FBX (SCF) E3 ubiquitin ligase complexes
